Pathway: Protein export - Acinetobacter bereziniae
KEGG pathway aber03060
Organism: Acinetobacter bereziniae (Prokaryotes > Bacteria > other Gammaproteobacteria > Acinetobacter)
The steps and any description are KEGG's general ones. This genome's genes are matched to them by orthology.
Class: Genetic Information Processing > Folding, sorting and degradation

Genes:
  BSR55_02370: preprotein translocase subunit SecY [K03076]
  BSR55_19880: preprotein translocase subunit SecE [K03073]
  BSR55_19505: preprotein translocase subunit SecG [K03075]
  BSR55_03665: protein-export membrane protein SecD [K03072]
  BSR55_03660: protein-export membrane protein SecF [K03074]
  BSR55_03670: preprotein translocase subunit YajC [K03210]
  BSR55_21370: membrane protein insertase YidC [K03217]
  BSR55_17955: preprotein translocase subunit SecA [K03070; EC 7.4.2.8]
  BSR55_02700: protein-export chaperone SecB [K03071]
  BSR55_18215: signal recognition particle protein [K03106; EC 3.6.5.4]
  ffs (BSR55_11845): signal recognition particle sRNA small type [K01983]
  BSR55_12205: signal recognition particle-docking protein FtsY [K03110]
  BSR55_04355: hypothetical protein [K03116]
  BSR55_14615: Sec-independent protein translocase TatA [K03116]
  BSR55_17800: Sec-independent protein translocase TatA [K03116]
  BSR55_04360: preprotein translocase subunit TatB [K03117]
  BSR55_14620: twin arginine-targeting protein translocase TatB [K03117]
  BSR55_17805: twin arginine-targeting protein translocase TatB [K03117]
  BSR55_04365: twin arginine-targeting protein translocase TatC [K03118]
  BSR55_14625: twin arginine-targeting protein translocase TatC [K03118]
  BSR55_17810: twin arginine-targeting protein translocase TatC [K03118]
  BSR55_15055: signal peptidase I [K03100; EC 3.4.21.89]
  BSR55_20990: signal peptidase II [K03101; EC 3.4.23.36]
